One subsystem of EMBL GEMs Brevibacterium linens SMQ 1335, a genome-scale metabolic model of Brevibacterium linens SMQ 1335: 7 reactions and 7 genes.
The model file names no subsystems; reactions are grouped by the subsystem or pathway that their identifiers have in BiGG, VMH, KEGG or MetaCyc, so a group may be only a fragment of its pathway.

1. 4 hydroxyphenylacetate 3 monooxygenase FADH2, EC 1.14.14.9
   Flavin adenine dinucleotide reduced + O2 + 4-Hydroxyphenylacetate -> Flavin adenine dinucleotide oxidized + H2O + 3-4-Dihydroxyphenylacetate  (cytosol)
   Genes: WP_069600705.1

2. 3 4 dihydroxyphenylacetate 2 3 dioxygenase, EC 1.13.11.15
   O2 + 3-4-Dihydroxyphenylacetate -> H+ + 2-Hydroxy-5-carboxymethylmuconate-Semialdehyde  (cytosol)

3. 4 carboxy 2 hydroxymuconate 6 semialdehyde dehydrogenase, EC 1.2.1.60
   H2O + Nicotinamide adenine dinucleotide + 2-Hydroxy-5-carboxymethylmuconate-Semialdehyde -> 2 H+ + Nicotinamide adenine dinucleotide - reduced + 5-Carboxymethyl-2-hydroxymuconate  (cytosol)
   Genes: WP_009883955.1

4. 4 hydroxyphenylacetate 3 monooxygenase nadh, EC 1.14.14.9
   H+ + Nicotinamide adenine dinucleotide - reduced + O2 + 4-Hydroxyphenylacetate -> H2O + Nicotinamide adenine dinucleotide + 3-4-Dihydroxyphenylacetate  (cytosol)
   Genes: WP_069600705.1 or WP_069600706.1

5. 5 carboxy 2 oxohept 3 enedioate decarboxylation
   H+ + 5-Carboxy-2-oxohept-3-enedioate -> CO2 + 2-Hydroxyhepta-2-4-dienedioate  (cytosol)
   Genes: WP_009882606.1 or WP_069599572.1

6. 2hh24dd hydratase
   H2O + 2-Hydroxyhepta-2-4-dienedioate -> 4-Hydroxy-2-ketopimelate  (cytosol)
   Genes: WP_069599575.1

7. 4h2kpi Lyase, EC 4.1.2.52
   4-Hydroxy-2-ketopimelate -> Pyruvate + Succinic semialdehyde  (cytosol)
   Genes: WP_069599576.1

Subsystem: 4 hydroxyphenylacetate catabolism